Pathway: Glutathione metabolism - Candidatus Fermentithermobacillus carboniphilus
KEGG pathway fcz00480
Organism: Candidatus Fermentithermobacillus carboniphilus (Prokaryotes > Bacteria > other Bacillota > Fermentithermobacillus)
Genes are placed on KEGG's reference pathway by orthology. The organism may not use every step.
Only part of this genome's gene assignments is listed here.
Class: Metabolism > Metabolism of other amino acids

[Reactions]
  Putrescine => Spermidine. S-Adenosylmethioninamine + Putrescine <=> 5'-Methylthioadenosine + Spermidine (R01920, EC 2.5.1.16). Catalysed by spermidine synthase: speE (IMF26_07280).
  Cadaverine => Aminopropylcadaverine. S-Adenosylmethioninamine + Cadaverine <=> 5'-Methylthioadenosine + Aminopropylcadaverine (R08359, EC 2.5.1.16). Catalysed by spermidine synthase: speE.
